4 hydroxyphenylacetate catabolism in Sanguibacteroides justesenii OUH 308042
Subsystem of EMBL GEMs Sanguibacteroides justesenii OUH 308042, a genome-scale metabolic model of Sanguibacteroides justesenii OUH 308042. It holds 7 reactions and 1 gene.
The model file names no subsystems; reactions are grouped by the subsystem or pathway that their identifiers have in BiGG, VMH, KEGG or MetaCyc, so a group may be only a fragment of its pathway.

1. 4 hydroxyphenylacetate 3 monooxygenase FADH2 (4HOXPACMOF), EC 1.14.14.9
   FADH2 + O2 + 4-Hydroxyphenylacetate => FAD + H2O + 3-4-Dihydroxyphenylacetate  (cytosol)

2. 3 4 dihydroxyphenylacetate 2 3 dioxygenase (DHPDO), EC 1.13.11.15
   O2 + 3-4-Dihydroxyphenylacetate => H+ + 2-Hydroxy-5-carboxymethylmuconate-Semialdehyde  (cytosol)
   Genes: WP_041502557.1

3. 4 carboxy 2 hydroxymuconate 6 semialdehyde dehydrogenase (CMCMSAD), EC 1.2.1.60
   H2O + NAD+ + 2-Hydroxy-5-carboxymethylmuconate-Semialdehyde => 2 H+ + NADH + 5-Carboxymethyl-2-hydroxymuconate  (cytosol)

4. 5 carboxymethyl 2 hydroxymuconate delta isomerase (CMHMI), EC 5.3.3.10
   5-Carboxymethyl-2-hydroxymuconate => 5-Carboxy-2-oxohept-3-enedioate  (cytosol)

5. 5 carboxy 2 oxohept 3 enedioate decarboxylation (OPTCCL)
   H+ + 5-Carboxy-2-oxohept-3-enedioate => CO2 + 2-Hydroxyhepta-2-4-dienedioate  (cytosol)

6. 2hh24dd hydratase (2HH24DDH)
   H2O + 2-Hydroxyhepta-2-4-dienedioate => 4-Hydroxy-2-ketopimelate  (cytosol)

7. 4h2kpi Lyase (4H2KPILY), EC 4.1.2.52
   4-Hydroxy-2-ketopimelate => Pyruvate + Succinic semialdehyde  (cytosol)